Organism: Chryseobacterium elymi. Proteins placed by automatic annotation (unreviewed entries).

Member: glycine hydroxymethyltransferase (EC 2.1.2.1). Genes: glyA (DRF60_04685, A0A3D9DNX9)
  (6R)-5,10-methylene-5,6,7,8-tetrahydrofolate + glycine + H2O = (6S)-5,6,7,8-tetrahydrofolate + L-serine [RHEA:15481]
Member: methylenetetrahydrofolate reductase (NADH) (EC 1.5.1.54); methylenetetrahydrofolate reductase [NAD(P)H] (EC 1.5.1.20). Genes: metF (DRF60_10230, A0A3D9DJL9)
  (6S)-5-methyl-5,6,7,8-tetrahydrofolate + NAD(+) = (6R)-5,10-methylene-5,6,7,8-tetrahydrofolate + NADH + H(+) [RHEA:19821]
Member: methylenetetrahydrofolate dehydrogenase (NADP(+)) (EC 1.5.1.5); methenyltetrahydrofolate cyclohydrolase (EC 3.5.4.9). Genes: folD (DRF60_20120, A0A3D9D356)
  (6R)-5,10-methylene-5,6,7,8-tetrahydrofolate + NADP(+) = (6R)-5,10-methenyltetrahydrofolate + NADPH [RHEA:22812]
  (6R)-5,10-methenyltetrahydrofolate + H2O = (6R)-10-formyltetrahydrofolate + H(+) [RHEA:23700]

Pathway: tetrahydrofolate interconversion (one-carbon metabolism) in Chryseobacterium elymi.
